L-asparagine degradation I

Organism: Oryza punctata
Source: OpunctataCyc enzyme list, placed on PMN pathways by enzyme name (computationally predicted pathway/genome database)

Steps:
1. L-asparagine + H2O => L-aspartate + ammonium (EC 3.5.1.38, 3.5.1.1; ASPARAGHYD-RXN; location: periplasm (sensu Gram-negative Bacteria), cytosol)
   enzyme: asparaginase, encoded by OPUNC02G22980, OPUNC03G23040, OPUNC03G23230, OPUNC04G25060, OPUNC04G27580
   enzyme: L-asparaginase, encoded by OPUNC04G18460

Genes (6): OPUNC02G22980, OPUNC03G23040, OPUNC03G23230, OPUNC04G18460, OPUNC04G25060, OPUNC04G27580

Identifier: ASPARAGINE-DEG1-PWY
Pathway class: L-asparagine Degradation
Evidence in the reference record: experimental

Summary (from the reference record of this pathway):
Asparagine is the first amino acid discovered in plants. It is the major nitrogen transport and storage compound. In plants, asparagine is further metabolized in two routes, via asparaginase (see asparagine degradation I) or asparagine aminotransferase (see asparagine degradation II). Studies in pea suggested that the predominant route differs in different tissues. The asparaginase pathway predominates in seeds, whereas the aminotransferase pathway predominates in leaves. In the asparaginase pathway, as depicted here, asparagine is deaminated to release aspartate and ammonia. The liberated ammonia is reassimilated and utilized in synthesis of all nitrogen-containing-compounds of the cell and in particular the amino acids. In plants, there is no evidence that the other product aspartate is further metabolized to phosphoenolpyruvate as depicted in the MetaCyc human pathway (asparagine degradation I).
